Iron-sulfur cluster biosynthesis in Rhodotorula toruloides

Class: Cofactor biosynthesis. Proteins placed by automatic annotation (unreviewed entries).

Other members. Genes: FGENESH: predicted gene_12.195 (BN2166_0060350, A0A0K3CKI2)
